MapMan bin: Enzyme classification (part 2 of 2)
Species: Malus domestica
Database: MapMan bin assignment (PLAZA 5.0)
Identifier: 50
Child terms with annotated genes: Enzyme classification > EC_1 oxidoreductases (769); Enzyme classification > EC_2 transferases (1149); Enzyme classification > EC_3 hydrolases (422); Enzyme classification > EC_4 lyases (41); Enzyme classification > EC_5 isomerases (17); Enzyme classification > EC_6 ligases (12)

Enzyme classification > EC_2 transferases, continued:
MD01G1089600, MD15G1357700, MD16G1022500, MD01G1229000, MD09G1138600, MD03G1280900, MD03G1116500, MD06G1045200, MD13G1109500, MD13G1249900, MD15G1269700, MD15G1325700, MD11G1065600, MD08G1185600, MD04G1032000, MD05G1128100, MD02G1153000, MD04G1238300, MD06G1136000, MD16G1067500, MD09G1094900, MD02G1251800, MD01G1018200, MD12G1251600, MD10G1030000,
MD10G1249100, MD03G1234200, MD09G1065400, MD07G1138000, MD03G1082400, MD00G1171800, MD10G1307400, MD07G1014000, MD10G1181800, MD02G1107100, MD17G1058200, MD06G1052900, MD00G1121300, MD07G1208400, MD07G1161000, MD12G1080000, MD12G1134700, MD10G1178200, MD00G1053100, MD07G1067600, MD07G1184200, MD15G1371800, MD16G1038700, MD09G1060700, MD15G1431200,
MD16G1054600, MD15G1407600, MD17G1055500, MD09G1150100, MD10G1019500, MD11G1105100, MD06G1055500, MD02G1022000, MD05G1232700, MD01G1143400, MD16G1118200, MD17G1108200, MD11G1106100, MD15G1157000, MD10G1109800, MD02G1246100, MD13G1250700, MD05G1332800, MD08G1185000, MD14G1140100, MD15G1311200, MD06G1148200, MD01G1144100, MD01G1048400, MD15G1314700,
MD13G1080500, MD11G1103600, MD01G1059600, MD13G1018200, MD00G1008700, MD03G1180800, MD02G1156400, MD16G1220300, MD02G1291600, MD00G1202100, MD15G1156900, MD04G1019400, MD13G1019200, MD02G1269800, MD05G1329900, MD09G1002600, MD02G1249400, MD10G1101200, MD02G1015000, MD10G1161400, MD09G1199300, MD09G1153300, MD17G1129500, MD01G1210700, MD16G1109400,
MD17G1167500, MD09G1096200, MD02G1036400, MD09G1067500, MD10G1277600, MD09G1152600, MD02G1011200, MD02G1077300, MD07G1120400, MD07G1301000, MD14G1161700, MD17G1036100, MD15G1270800, MD07G1210300, MD03G1235400, MD01G1098200, MD08G1053600, MD09G1254000, MD14G1034300, MD11G1067200, MD02G1077500, MD14G1082000, MD17G1141900, MD10G1071500, MD02G1250600,
MD01G1090800, MD01G1121800, MD01G1004000, MD03G1137900, MD01G1112000, MD04G1030200, MD08G1096500, MD05G1105000, MD17G1124900, MD04G1019500, MD09G1266700, MD02G1069800, MD15G1410400, MD12G1251000, MD12G1235500, MD10G1201000, MD01G1143100, MD17G1036200, MD10G1199300, MD02G1299900, MD04G1218300, MD08G1140300, MD08G1140100, MD04G1005900, MD04G1237900,
MD11G1019200, MD02G1175500, MD12G1114000, MD01G1048300, MD14G1101300, MD05G1331900, MD01G1089500, MD17G1006100, MD03G1110800, MD10G1111000, MD03G1025600, MD17G1036600, MD11G1070300, MD16G1038000, MD07G1209200, MD04G1008600, MD02G1274600, MD17G1125400, MD11G1101300, MD01G1096700, MD14G1015400, MD04G1019300, MD17G1131900, MD00G1186000, MD07G1154000,
MD02G1153300, MD10G1199600, MD09G1068100, MD06G1177500, MD12G1164400, MD08G1219100, MD13G1109100, MD11G1160000, MD09G1281900, MD01G1143000, MD02G1153700, MD04G1233200, MD13G1000600, MD02G1248500, MD09G1141100, MD17G1223800, MD12G1135200, MD09G1141300, MD15G1116600, MD13G1109000, MD04G1019600, MD17G1079400, MD00G1152400, MD00G1180100, MD17G1124800,
MD09G1141700, MD13G1225900, MD17G1035900, MD15G1310300, MD16G1016900, MD10G1049600, MD08G1054200, MD11G1033700, MD00G1075200, MD16G1039300, MD06G1218600, MD14G1140600, MD09G1140700, MD09G1152500, MD17G1249800, MD09G1188200, MD09G1089800, MD10G1144700, MD15G1045200, MD15G1116500, MD07G1208800, MD03G1233200, MD14G1034800, MD02G1248300, MD09G1230000,
MD09G1289800, MD05G1217100, MD02G1249500, MD11G1217500, MD05G1308800, MD03G1019100, MD01G1021300, MD04G1238400, MD01G1068800, MD06G1223700, MD12G1084900, MD17G1238000, MD00G1108400, MD06G1103300, MD05G1173400, MD10G1115800, MD05G1075800, MD09G1152700, MD02G1097900, MD10G1210600, MD06G1205200, MD08G1095300, MD07G1232400, MD09G1136200, MD01G1134700,
MD10G1109500, MD06G1146400, MD17G1079200, MD13G1036700, MD11G1191600, MD05G1270300, MD17G1089900, MD05G1316300, MD04G1158600, MD16G1014000, MD10G1005200, MD06G1223600, MD17G1158500, MD02G1250800, MD02G1249300, MD11G1245400, MD01G1059700, MD05G1211500, MD03G1021800, MD10G1112700, MD05G1294700, MD12G1255100, MD09G1062300, MD13G1016500, MD12G1114100,
MD07G1300300, MD08G1096600, MD02G1011400, MD11G1268600, MD01G1170600, MD08G1185400, MD06G1044400, MD07G1209700, MD13G1226000, MD01G1046800, MD14G1160900, MD12G1039400, MD07G1014100, MD12G1251100, MD05G1307900, MD05G1085400, MD01G1097000, MD02G1042700, MD16G1202600, MD13G1268000, MD13G1250900, MD01G1096100, MD15G1391000, MD01G1142600, MD15G1106200,
MD15G1176600, MD04G1033400, MD10G1257600, MD01G1006900, MD07G1138100, MD17G1056000, MD09G1094800, MD02G1153500, MD05G1007900, MD00G1049600, MD02G1248100, MD12G1164200, MD14G1155800, MD07G1068000, MD10G1111200, MD09G1229900, MD07G1095500, MD15G1132100, MD13G1120500, MD09G1254200, MD17G1141800, MD02G1224200, MD04G1033500, MD13G1143700, MD11G1095000,
MD00G1170400, MD03G1063700, MD15G1303500, MD16G1267200, MD03G1081900, MD05G1219000, MD10G1312500, MD05G1227600, MD15G1072900, MD08G1035900, MD11G1076200, MD02G1179400, MD01G1033700, MD10G1307600, MD02G1101300, MD05G1173300, MD16G1037900, MD12G1033500, MD05G1332200, MD04G1052400, MD07G1025000, MD00G1087100, MD08G1192400, MD17G1118300, MD08G1087500,
MD04G1188400, MD05G1127900, MD00G1215000, MD12G1104800, MD01G1090400, MD02G1307500, MD17G1006800, MD17G1157600, MD17G1125700, MD02G1252900, MD02G1253400, MD11G1090500, MD17G1088100, MD02G1073300, MD01G1051800, MD01G1132000, MD12G1104300, MD06G1223300, MD17G1248100, MD06G1019300, MD00G1103000, MD17G1071400, MD03G1234600, MD05G1337000, MD00G1201900,
MD07G1307900, MD11G1275900, MD05G1231500, MD01G1077200, MD14G1232800, MD01G1109700, MD04G1218200, MD07G1090900, MD06G1000500, MD00G1088500, MD01G1090500, MD06G1148000, MD16G1038800, MD05G1077200, MD04G1211500, MD07G1035000, MD16G1175200, MD07G1014400, MD06G1104800, MD07G1209500, MD00G1132100, MD16G1267300, MD05G1324900, MD11G1205400, MD17G1058300,
MD00G1151200, MD11G1062600, MD06G1045400, MD06G1017700, MD07G1095700, MD11G1062700, MD08G1027300, MD10G1199500, MD16G1231100, MD12G1003100, MD10G1177600, MD09G1234800, MD07G1070700, MD13G1076200, MD05G1226700, MD12G1119500, MD02G1247100, MD11G1090200, MD07G1067700, MD05G1227000, MD12G1251200, MD09G1254300, MD14G1232600, MD06G1046700, MD15G1001600,
MD11G1027300, MD17G1058100, MD14G1097900, MD09G1153700, MD16G1108800, MD10G1334300, MD05G1128000, MD05G1191500, MD07G1183800, MD12G1130700, MD09G1001900, MD16G1130300, MD11G1259500, MD15G1036200, MD14G1182800, MD05G1330100, MD10G1019900, MD02G1153100, MD12G1106300, MD12G1146400, MD07G1048300, MD13G1007200, MD05G1014800, MD09G1100000, MD01G1048000,
MD11G1062200, MD04G1141100, MD13G1260200, MD11G1248000, MD07G1209000, MD12G1250700, MD09G1199100, MD17G1179300, MD15G1239500, MD09G1100400, MD06G1148400, MD02G1014800, MD15G1053200, MD15G1367500, MD01G1151300, MD05G1190600, MD17G1165300, MD17G1058400, MD01G1057800, MD07G1008000, MD08G1007800, MD03G1180600, MD01G1033900, MD02G1123900, MD16G1241900,
MD03G1247100, MD05G1218500, MD09G1060100, MD00G1052900, MD09G1045400, MD06G1028600, MD06G1223800, MD13G1038200, MD03G1082500, MD04G1020100, MD04G1188300, MD16G1205900, MD04G1150800, MD16G1175000, MD02G1047600, MD03G1049600, MD15G1391100, MD02G1273700, MD09G1089200, MD02G1247200, MD14G1140300, MD10G1109300, MD09G1068000, MD17G1088000, MD10G1200300,
MD14G1141100, MD04G1156000, MD01G1132300, MD07G1281000, MD17G1056100, MD14G1183700, MD05G1330700, MD02G1218400, MD05G1270700, MD13G1090700, MD01G1150800, MD15G1058800, MD00G1009600, MD17G1036700, MD08G1200700, MD01G1131900, MD11G1021400, MD02G1234400, MD06G1224000, MD11G1025500, MD16G1234200, MD12G1097300, MD00G1151100, MD15G1437200, MD10G1207900,
MD02G1234900, MD09G1064700, MD09G1199600, MD11G1076800, MD13G1021200, MD05G1085700, MD06G1205000, MD16G1089800, MD05G1251700, MD06G1115300, MD13G1223400, MD04G1238200, MD07G1161100, MD14G1227800, MD05G1226300, MD10G1216100, MD16G1015600, MD00G1183100, MD02G1273000, MD06G1018700, MD07G1071300, MD04G1140700, MD02G1047300, MD17G1126400, MD04G1141300,
MD06G1149500, MD00G1044100, MD16G1278900, MD01G1033200, MD15G1211400, MD15G1404900, MD10G1029900, MD02G1246300, MD13G1236800, MD17G1126300, MD03G1080200, MD16G1194900, MD09G1254100, MD05G1173600, MD04G1006800, MD15G1079300, MD10G1308300, MD17G1056900, MD03G1063500, MD07G1095200, MD06G1020400, MD17G1071300, MD10G1168200, MD09G1136300, MD16G1212100,
MD03G1234500, MD16G1039400, MD02G1244000, MD02G1047500, MD07G1218900, MD04G1029200, MD17G1249300, MD06G1136300, MD04G1166300, MD14G1206900, MD07G1090100, MD15G1022800, MD16G1055600, MD05G1226600, MD17G1060800, MD10G1197200, MD12G1152000, MD00G1214300, MD17G1125000, MD08G1217400, MD00G1055100, MD06G1116300, MD05G1232800, MD04G1140900, MD02G1234300,
MD04G1173900, MD06G1103500, MD04G1033600, MD03G1125900, MD02G1246800, MD16G1017100, MD09G1102600, MD15G1181300, MD05G1227200, MD05G1218200, MD16G1108700, MD06G1020900, MD06G1037500, MD01G1151700, MD12G1135800, MD01G1041000, MD02G1249800, MD01G1127000, MD06G1116500, MD12G1076900, MD06G1016200, MD00G1091400, MD16G1086200, MD15G1237900, MD12G1047500,
MD09G1153100, MD05G1337900, MD11G1030700, MD07G1154100, MD11G1021100, MD11G1159500, MD01G1134900, MD09G1060000, MD07G1301100, MD13G1108900, MD06G1020800, MD12G1238900, MD15G1256500, MD05G1307800, MD11G1025200, MD13G1103900, MD14G1240900, MD08G1185700, MD16G1110600, MD16G1175100, MD06G1067000, MD17G1131600, MD10G1199700, MD07G1034700, MD09G1100900,
MD08G1185500, MD00G1112100, MD15G1381000, MD12G1124900, MD11G1253600, MD02G1247600, MD17G1091900, MD11G1116900, MD01G1148700, MD12G1251700, MD15G1002200, MD17G1140000, MD07G1300000, MD07G1209800, MD12G1134500, MD02G1084000, MD09G1169600, MD09G1136100, MD05G1031900, MD02G1274500, MD16G1119300, MD09G1152400, MD11G1061800, MD09G1136000

Enzyme classification > EC_3 hydrolases (422):
MD02G1035600, MD15G1037300, MD03G1204500, MD01G1021200, MD03G1161800, MD05G1230000, MD13G1238900, MD11G1080700, MD05G1105900, MD00G1141800, MD07G1003400, MD11G1107600, MD14G1170200, MD09G1239200, MD02G1152800, MD15G1330800, MD11G1049100, MD13G1093100, MD03G1291400, MD02G1259900, MD05G1262100, MD15G1157100, MD17G1043400, MD12G1211500, MD01G1140800,
MD09G1241000, MD03G1182200, MD09G1238600, MD07G1294400, MD02G1105500, MD03G1069500, MD06G1112400, MD16G1205600, MD15G1004900, MD09G1120100, MD07G1198700, MD00G1087900, MD09G1030200, MD02G1056500, MD14G1160300, MD05G1210900, MD15G1267200, MD09G1120200, MD15G1156300, MD16G1228200, MD02G1029300, MD02G1035400, MD01G1105500, MD00G1016800, MD16G1031600,
MD09G1203400, MD14G1000200, MD06G1144800, MD15G1374300, MD11G1182600, MD02G1074000, MD04G1001100, MD12G1211300, MD02G1242100, MD15G1216300, MD09G1030100, MD11G1151200, MD12G1218900, MD15G1156200, MD08G1138700, MD15G1175700, MD15G1441700, MD15G1330900, MD15G1113000, MD00G1087800, MD15G1172300, MD02G1242300, MD16G1248500, MD16G1205200, MD00G1105700,
MD06G1055400, MD09G1002800, MD15G1143800, MD16G1221200, MD11G1023200, MD05G1053100, MD14G1161400, MD00G1140300, MD01G1007800, MD15G1337800, MD05G1106200, MD01G1007900, MD12G1083900, MD09G1113900, MD15G1189500, MD16G1062800, MD15G1442000, MD00G1145300, MD03G1215300, MD13G1040300, MD13G1213200, MD12G1082500, MD06G1131600, MD16G1032500, MD00G1022600,
MD00G1142800, MD04G1205000, MD13G1162000, MD14G1206300, MD03G1021400, MD14G1077300, MD03G1046300, MD15G1442100, MD16G1223300, MD12G1002300, MD07G1169400, MD01G1134200, MD17G1210800, MD10G1261900, MD00G1122900, MD15G1220300, MD06G1229100, MD16G1094300, MD12G1000500, MD03G1204700, MD07G1198400, MD05G1141300, MD05G1321500, MD16G1105700, MD05G1067300,
MD03G1068200, MD11G1207000, MD10G1261700, MD03G1194600, MD15G1156500, MD01G1120900, MD13G1216200, MD14G1080100, MD16G1223500, MD00G1219900, MD09G1287300, MD13G1064200, MD11G1104200, MD07G1060900, MD05G1048200, MD03G1060400, MD01G1145800, MD00G1105800, MD16G1032100, MD07G1250300, MD02G1011200, MD16G1205300, MD15G1295500, MD05G1302700, MD15G1413400,
MD06G1105300, MD02G1242200, MD10G1240300, MD14G1160700, MD04G1189200, MD14G1127400, MD13G1220100, MD15G1156100, MD03G1260800, MD04G1019000, MD10G1281500, MD09G1120000, MD13G1230900, MD06G1198900, MD17G1043500, MD03G1180300, MD01G1188500, MD02G1309400, MD15G1170800, MD16G1094100, MD08G1142300, MD12G1064100, MD12G1005400, MD08G1059100, MD00G1117800,
MD05G1165000, MD09G1243000, MD05G1163300, MD02G1259600, MD02G1089600, MD12G1157400, MD00G1051900, MD11G1023700, MD11G1199800, MD12G1096500, MD17G1110900, MD01G1208400, MD15G1190100, MD17G1207400, MD16G1005300, MD06G1170700, MD04G1083500, MD00G1148100, MD05G1321700, MD15G1124200, MD11G1150400, MD05G1143000, MD02G1011400, MD02G1089700, MD11G1027500,
MD06G1089400, MD14G1133900, MD03G1144400, MD13G1220200, MD05G1300100, MD07G1171700, MD08G1000700, MD00G1190900, MD16G1242700, MD02G1089400, MD10G1077100, MD04G1190600, MD13G1000400, MD09G1238300, MD16G1140500, MD10G1299800, MD06G1146200, MD14G1079900, MD03G1292400, MD11G1027700, MD13G1146600, MD05G1121900, MD02G1128700, MD03G1046400, MD14G1004200,
MD13G1094200, MD05G1323600, MD14G1173400, MD03G1069600, MD05G1262300, MD11G1210800, MD12G1005900, MD05G1208400, MD09G1002900, MD02G1089300, MD08G1191100, MD05G1283700, MD04G1143200, MD05G1303100, MD15G1441900, MD17G1169700, MD07G1198600, MD02G1104700, MD15G1092700, MD13G1222000, MD05G1103400, MD17G1207200, MD12G1083700, MD16G1041300, MD05G1232900,
MD14G1159400, MD10G1158000, MD10G1301600, MD16G1205500, MD14G1078700, MD14G1078800, MD04G1025300, MD16G1223600, MD00G1032500, MD15G1156800, MD10G1156600, MD03G1177900, MD17G1091600, MD12G1142000, MD05G1363400, MD02G1183900, MD05G1303000, MD01G1053600, MD01G1036300, MD05G1283400, MD14G1092000, MD03G1069400, MD05G1302900, MD02G1096000, MD04G1025100,
MD10G1154300, MD00G1142700, MD10G1153100, MD11G1170100, MD07G1213000, MD08G1132400, MD04G1093600, MD00G1022500, MD02G1242000, MD13G1064300, MD13G1094100, MD01G1012300, MD06G1038900, MD11G1306900, MD15G1199400, MD03G1171500, MD07G1232900, MD08G1035000, MD04G1189600, MD17G1104000, MD02G1089200, MD04G1187200, MD05G1262200, MD15G1178100, MD08G1123800,
MD05G1323700, MD12G1211400, MD08G1005500, MD10G1142800, MD09G1238700, MD06G1144600, MD09G1120300, MD09G1207700, MD09G1243300, MD10G1079400, MD00G1117900, MD09G1290500, MD15G1065500, MD13G1267600, MD15G1143900, MD04G1061600, MD12G1089500, MD06G1145700, MD17G1007000, MD13G1126600, MD04G1189500, MD15G1124300, MD05G1114900, MD11G1177900, MD07G1169300,
MD12G1224300, MD15G1220900, MD07G1164100, MD00G1075400, MD03G1011300, MD11G1024000, MD05G1166600, MD10G1316400, MD03G1031300, MD12G1200600, MD11G1199700, MD07G1279000, MD01G1069000, MD11G1024100, MD02G1200800, MD06G1179200, MD13G1203600, MD07G1141600, MD16G1012500, MD12G1218800, MD10G1301500, MD12G1006100, MD05G1106100, MD00G1117700, MD07G1104400,
MD13G1165900, MD04G1024800, MD13G1218300, MD10G1282200, MD00G1107300, MD01G1051700, MD15G1225400, MD01G1188600, MD11G1263500, MD05G1114800, MD03G1021500, MD03G1204800, MD15G1157000, MD08G1139000, MD16G1095400, MD06G1006900, MD02G1129000, MD03G1069100, MD17G1110800, MD00G1145200, MD00G1070500, MD02G1137800, MD01G1165300, MD03G1276100, MD11G1063500,
MD08G1072600, MD01G1021100, MD06G1147000, MD03G1204600, MD12G1084100, MD15G1031700, MD01G1183600, MD03G1068100, MD16G1161800, MD13G1163700, MD03G1196500, MD14G1080000, MD03G1098600, MD14G1160600, MD10G1204900, MD03G1021600, MD05G1105800, MD14G1112700, MD11G1150800, MD06G1224900, MD11G1178000, MD11G1150300, MD11G1189000, MD14G1110300, MD10G1341100,
MD14G1001800, MD15G1156900, MD05G1250300, MD17G1232300, MD11G1023900, MD07G1232600, MD02G1011100, MD16G1163200, MD05G1288700, MD17G1285200, MD10G1124500, MD17G1279500, MD00G1112000, MD01G1141200, MD02G1104900, MD05G1321600, MD05G1312800, MD16G1095500, MD11G1177800, MD04G1083600, MD06G1044100, MD15G1352300

Enzyme classification > EC_4 lyases (41):
- MD00G1072200
- MD00G1088500
- MD01G1119400
- MD01G1185500
- MD01G1186400
- MD02G1094500
- MD02G1119800
- MD02G1119900
- MD03G1135800
- MD03G1159900
- MD03G1263500
- MD04G1040000
- MD04G1076200
- MD05G1290700
- MD05G1335000
- MD06G1051000
- MD06G1092700
- MD07G1188200
- MD07G1188400
- MD10G1309800
- MD10G1310300
- MD10G1310900
- MD11G1077400
- MD11G1077500
- MD12G1006800
- MD12G1016600
- MD12G1133200
- MD12G1162800
- MD12G1163600
- MD12G1172400
- MD13G1052500
- MD13G1218700
- MD13G1222800
- MD13G1250800
- MD14G1014600
- MD14G1085600
- MD14G1218700
- MD15G1063800
- MD15G1125900
- MD15G1234000
- MD16G1203200

Enzyme classification > EC_5 isomerases (17):
- MD16G1075600
- MD12G1195300
- MD15G1415500
- MD04G1031000
- MD16G1154600
- MD10G1204000
- MD01G1118300
- MD13G1264900
- MD04G1180100
- MD13G1074200
- MD01G1083200
- MD16G1265900
- MD15G1144100
- MD15G1159700
- MD05G1222400
- MD00G1070600
- MD13G1155100

Enzyme classification > EC_6 ligases (12):
MD05G1333900, MD14G1128200, MD15G1401600, MD01G1115900, MD15G1402000, MD05G1070800, MD06G1106100, MD10G1085400, MD09G1286100, MD12G1153800, MD02G1049400, MD05G1179900
